MapMan bin: Vesicle trafficking > exocytic trafficking > secretory vesicle trafficking > ECHIDNA-YIP trafficking complex > component YIP5
Species: Arabidopsis thaliana
Database: MapMan bin assignment (PLAZA 5.0)
Identifier: 22.5.3.2.3
Parent bin: Vesicle trafficking > exocytic trafficking > secretory vesicle trafficking > ECHIDNA-YIP trafficking complex

Genes assigned to this bin (2):
- AT5G27490 (Integral membrane Yip1 family protein)
- AT3G05280 (Integral membrane Yip1 family protein)
